Organism: Danio rerio

Inferred computationally, by protein orthology, from the curated human pathway; names of forms and residue numbers follow that pathway's proteins.

Steps (the source gives no order):

Step 1: PTEN dephosphorylates PIP3
PIP3 [plasma membrane] + H2O [cytosol] → PIP2 [plasma membrane] + Pi [cytosol]
Catalysed by: ptenb [cytosol], phosphatidylinositol-3,4,5-trisphosphate 3-phosphatase activity (EC 3.1.3.67)
Where:
  PIP3 = 1-phosphatidyl-1D-myo-inositol 3,4,5-trisphosphate(7-)
  PIP2 = 1-phosphatidyl-1D-myo-inositol 4,5-bisphosphate(5-)
PMID: 12808147, 9811831, 10555148, 9593664, 8681945
Follows, from another pathway: PI(4,5)P2 is phosphorylated to PI(3,4,5)P3 by PIK3C[1] at the plasma membrane; PI(3,4)P2 is phosphorylated to PI(3,4,5)P3 by PIP5K1A-C at the plasma membrane; PI3K produces PIP3 and other phosphatidyl inositides; PI3K phosphorylates PIP2 to PIP3
Leads on, in another pathway, to: PI(4,5)P2 is hydrolysed to I(1,4,5)P3 and DAG by cytosolic PLC[2] at the plasma membrane; PI(4,5)P2 is phosphorylated to PI(3,4,5)P3 by PIK3C[1] at the plasma membrane; PI(4,5)P2, PI(3,4)P2 and PI(3,4,5)P3 are dephosphorylated to PI5P, PI3P and PI(3,4)P by INPP5F at the endosome membrane; PI(4,5)P2 is hydrolysed to I(1,4,5)P3 and DAG by tethered PLC[1] at the plasma membrane

Step 2: Translocation of PDK1 to Plasma membrane
PIP3, PI(3,4)P2 [plasma membrane] + PDPK1 (pdpk1b) [cytosol] → PDK1:PIP2,PIP3 [plasma membrane]
Where:
  PIP3, PI(3,4)P2 = any of PIP3, PI(3,4)P2
  PI(3,4)P2 = 1-phosphatidyl-1D-myo-inositol 3,4-bisphosphate
  PDK1:PIP2,PIP3 = complex of PIP3, PI(3,4)P2, PDPK1 (pdpk1b)
PMID: 10698680
Follows, from another pathway: CD28 bound PI3K phosphorylates PIP2 to PIP3

Participating genes (2): pdpk1b, ptenb

Pathway: Downstream TCR signaling
Reactome R-DRE-202424

Parent pathway: TCR signaling

PMID: 15084594